Guanine degradation in Melaminivora suipulveris

Class: Purine metabolism. Proteins placed by automatic annotation (unreviewed entries).

Sub-pathway: xanthine from guanine
Step 1 of 1: guanine deaminase (EC 3.5.4.3). Genes: guaD (C6568_14235, A0A2R3QF28)
  guanine + H2O + H(+) = xanthine + NH4(+) [RHEA:14665]
